N-acetylneuraminate metabolism in Brevibacterium rongguiense

Class: Amino-sugar metabolism. Proteins placed by automatic annotation (unreviewed entries).

Member: N-acylneuraminate cytidylyltransferase (EC 2.7.7.43). Genes: GSY69_07505 (A0A6N9H6T3)
  an N-acylneuraminate + CTP = a CMP-N-acyl-beta-neuraminate + diphosphate [RHEA:11344]
